Organism: Panicum hallii
Source: PhalliiCyc enzyme list, placed on PMN pathways by enzyme name (computationally predicted pathway/genome database)

Steps:
1. α-D-glucose 6-phosphate <=> β-D-fructofuranose 6-phosphate (EC 5.3.1.9)
   enzyme: glucose-6-phosphate isomerase, encoded by Pahal.2G294900, Pahal.9G067300
2. β-D-fructofuranose 6-phosphate <=> D-mannopyranose 6-phosphate (EC 5.3.1.8)
   enzyme: mannose-6-phosphate isomerase, encoded by Pahal.5G458500, Pahal.8G224200
3. D-mannopyranose 6-phosphate => α-D-mannose 1-phosphate (EC 5.4.2.8)
   enzyme: phosphomannomutase, encoded by Pahal.2G115800, Pahal.7G341500, Pahal.8G125500, Pahal.4G191600
4. H+ + α-D-mannose 1-phosphate + GTP => GDP-α-D-mannose + diphosphate (EC 2.7.7.13)
   enzyme: mannose-1-phosphate guanylyltransferase, encoded by Pahal.5G091700, Pahal.9G518400, Pahal.9G559600, Pahal.4G157300

Genes (12): Pahal.2G294900, Pahal.9G067300, Pahal.5G458500, Pahal.8G224200, Pahal.2G115800, Pahal.7G341500, Pahal.8G125500, Pahal.4G191600, Pahal.5G091700, Pahal.9G518400, Pahal.9G559600, Pahal.4G157300

Pathway name: GDP-mannose biosynthesis

Identifier: PWY-5659
Pathway class: GDP-sugar Biosynthesis
Linked pathways: GDP-α-D-mannose -> GDP-L-fucose biosynthesis I (from GDP-D-mannose)
Evidence in the reference record: experimental

Summary (from the reference record of this pathway):
General Information: Most of the carbon fixed by higher plants is used in the the synthesis of the cell wall. In addition, smaller amounts are also incorporated into a variety of glycosylated molecules, such as glycoproteins, proteoglycans and glycolipids. The enzymes involved in the synthesis of these molecules are known as glycosyltransferases, which utilize nucleoside 5'-diphospho-sugars (also known as or NTP-sugars, sugar nucleotides or nucleotide sugars) as donor substrates. Two of the major points of synthesis of NTP-sugars are the synthesis of UDP-D-glucose and GDP-α-D-mannose, from which most other NTP-sugars are derived. GDP-α-D-mannose is synthesized from α-D-mannose 1-phosphate and GTP by a GDP-mannose pyrophosphorylase. GDP-mannose is a precursor for a number of other GDP-sugars including GDP-L-fucose and GDP-β-L-galactose, the latter being involved in ascorbic acid (vitamin C) biosynthesis (see L-ascorbate biosynthesis I (L-galactose pathway)). Furthermore, GDP-mannose is important for the addition of mannose residues to cell wall molecules [PMID 11226227], as well as a precursor of GDP-fucose (see GDP-L-fucose biosynthesis I (from GDP-D-mannose)), which is used to add fucose residues [PMID 10373113, 11226227].
